Organism: Melampsora larici-populina 98AG31. Proteins placed by automatic annotation (unreviewed entries).

Other members. Genes: MELLADRAFT_45238 (F4S2I0)

Pathway: ergosterol biosynthesis (steroid metabolism) in Melampsora larici-populina 98AG31.
